Glutathione biosynthesis in Halomonas fontilapidosi

Class: Sulfur metabolism. Proteins placed by automatic annotation (unreviewed entries).

Sub-pathway: glutathione from L-cysteine and L-glutamate
Step 1 of 2: glutamate--cysteine ligase (EC 6.3.2.2). Genes: gshA (FHR95_002234, A0A7W5DKM6)
  L-cysteine + L-glutamate + ATP = gamma-L-glutamyl-L-cysteine + ADP + phosphate + H(+) [RHEA:13285]
Step 2 of 2: glutathione synthase (EC 6.3.2.3). Genes: gshB (FHR95_002084, A0A7W5DKD1)
  gamma-L-glutamyl-L-cysteine + glycine + ATP = glutathione + ADP + phosphate + H(+) [RHEA:13557]
